NAD Metabolism in Chlamydophila caviae GPIC
Subsystem of EMBL GEMs Chlamydophila caviae GPIC, a genome-scale metabolic model of Chlamydophila caviae GPIC. It holds 3 reactions and 1 gene.
The model file names no subsystems; reactions are grouped by the subsystem or pathway that their identifiers have in BiGG, VMH, KEGG or MetaCyc, so a group may be only a fragment of its pathway.

1. Nicotinamide ribonucleotide phosphohydrolase, EC 3.1.3.5
   H2O + NMN → Phosphate + N Ribosylnicotinamide C11H15N2O5  (cytosol)
   Genes: WP_011006739.1

2. Nicotinate D-ribonucleotide synthase (ATP), EC 2.7.1.173
   ATP + Nicotinate D-ribonucleoside → ADP + H+ + Nicotinate D-ribonucleotide  (cytosol)
   Genes: WP_011006739.1

3. 5'-nucleotidase, EC 3.1.3.5
   H2O + Nicotinate D-ribonucleotide → Phosphate + Nicotinate D-ribonucleoside  (cytosol)